A KEGG organism pathway
Organism: Rhizobium bangladeshense (Prokaryotes > Bacteria > Alphaproteobacteria > Rhizobium)
The steps and any description are KEGG's general ones. This genome's genes are matched to them by orthology.
Only part of this genome's gene assignments is listed here.

Reaction sequence 1
1) D-Glucose 1-phosphate => dTDP-glucose. dTTP + D-Glucose 1-phosphate <=> Diphosphate + dTDP-glucose (R02328, EC 2.7.7.24). Catalysed by glucose-1-phosphate thymidylyltransferase: rfbA (J2J98_03725), rfbA (J2J98_07540).
2) dTDP-glucose => dTDP-4-oxo-6-deoxy-D-glucose. dTDP-glucose <=> dTDP-4-oxo-6-deoxy-D-glucose + H2O (R06513, EC 4.2.1.46). Catalysed by dTDP-glucose 4,6-dehydratase: rfbB (J2J98_03830), rfbB (J2J98_07550).
3) dTDP-4-oxo-6-deoxy-D-glucose <=> dTDP-4-dehydro-beta-L-rhamnose (R06514, EC 5.1.3.13). Catalysed by dTDP-4-dehydrorhamnose 3,5-epimerase: rfbC (J2J98_01185), rfbC (J2J98_07555).
4) dTDP-4-dehydro-beta-L-rhamnose => dTDP-L-rhamnose. dTDP-L-rhamnose + NADP+ <=> dTDP-4-dehydro-beta-L-rhamnose + NADPH + H+ (R02777, EC 1.1.1.133). Catalysed by dTDP-4-dehydrorhamnose reductase: rfbD (J2J98_07545).

Further reactions
* D-Glucose 1-phosphate <=> D-Glucose 6-phosphate (R08639, EC 5.4.2.2). Catalysed by phosphoglucomutase: J2J98_18300.
* D-Glucose 6-phosphate <=> 1D-myo-Inositol 3-phosphate (R07324, EC 5.5.1.4). Catalysed by myo-inositol-1-phosphate synthase: J2J98_13790.
* 1D-myo-Inositol 3-phosphate => myo-Inositol. 1D-myo-Inositol 3-phosphate + H2O <=> myo-Inositol + Orthophosphate (R01187, EC 3.1.3.25). Catalysed by myo-inositol-1(or 4)-monophosphatase: J2J98_04130, J2J98_17850, J2J98_29145, J2J98_30125.
* myo-Inositol => 2,4,6/3,5-Pentahydroxycyclohexanone. myo-Inositol + NAD+ <=> 2,4,6/3,5-Pentahydroxycyclohexanone + NADH + H+ (R01183, EC 1.1.1.18). Catalysed by myo-inositol 2-dehydrogenase / D-chiro-inositol 1-dehydrogenase: iolG (J2J98_15940).
* D-Glucose => D-Glucose 6-phosphate. ATP + D-Glucose <=> ADP + D-Glucose 6-phosphate (R00299, EC 2.7.1.2). Catalysed by glucokinase: J2J98_00875.

This pathway is Streptomycin biosynthesis - Rhizobium bangladeshense.
KEGG pathway rban00521
Class: Metabolism > Biosynthesis of other secondary metabolites

Streptomycin is an aminocyclitol-aminoglycoside antibiotic produced by Streptomyces griseus. Streptomycin consists of aminocyclitol (streptidine), 6-deoxyhexose (streptose), and N-methyl-L-glucosamine moieties, which are formed by independent biosynthetic pathways. All of the moieties are derived from D-glucose. The streptidine moiety is synthesized via myo-inositol, which is then oxidized at C-1 and transaminated to give scyllo-inosamine. After phosphorylation, the compound is transamidinated by arginine. The same procedure is repeated at the C-3 position. The streptose moiety is made from D-glucose via a dTDP-glucose pathway. The exact biosynthetic route for the N-methyl-L-glucosamine moiety is unknown, though the biosynthetic gene cluster have been proposed.

Modules complete in this genome
* dTDP-L-Rha biosynthesis, Glc-1P => dTDP-L-Rha (M00793)
